Organism: Trifolium pratense
Source: MapMan bin assignment (PLAZA 5.0)

Genes assigned to this bin (1):
- TPR.G4727

MapMan bin: Photosynthesis > photophosphorylation > photosystem II > photosynthetic acclimation > non-photochemical quenching (NPQ) > qE/qZ-type quenching > xanthophyll cycle > violaxanthin de-epoxidase (VDE)
Identifier: 1.1.1.5.3.1.2.1
Parent bin: Photosynthesis > photophosphorylation > photosystem II > photosynthetic acclimation > non-photochemical quenching (NPQ) > qE/qZ-type quenching > xanthophyll cycle
